Autophagy - other - Anopheles albimanus
KEGG pathway aali04136
Organism: Anopheles albimanus (Eukaryotes > Animals > Insects > Diptera)
Genes are placed on KEGG's reference pathway by orthology. The organism may not use every step.
Class: Cellular Processes > Transport and catabolism

[Interactions and regulation (reference wiring, genes placed by orthology)]
- Tor binds Lst8.
- The complex of Tor + Lst8 inhibits the complex of Atg1 + 118465719 [ATG13] + Atg101/118466007 [ATG101] by phosphorylation.
- The complex of Tor + Lst8 activates Tap42.
- Tap42 activates mts.
- mts inhibits the complex of Atg1 + 118465719 [ATG13] + Atg101/118466007 [ATG101] by dephosphorylation.
- Atg1 activates 118465719 [ATG13].
- 118465719 [ATG13] binds Atg101/118466007 [ATG101].
- Pi3K59F activates 1-Phosphatidyl-D-myo-inositol by phosphorylation.
- Atg5 binds Atg12.
- Atg16 binds the complex of Atg12 + Atg5.
- The complex of Atg16 + Atg12 + Atg5 indirectly activates 118456526 [GABARAP].
- The complex of Atg16 + Atg12 + Atg5 activates Atg3.
- Atg3 activates 118456526 [GABARAP].
- Atg4a/Atg4b activates 118456526 [GABARAP].
- Atg4a/Atg4b inhibits the complex of 118456526 [GABARAP] + Phosphatidylethanolamine.
- Atg7 activates Atg12 and 118456526 [GABARAP].

[Genes]
- Tor (118460507): serine/threonine-protein kinase Tor-like [K07203; EC 2.7.11.1]
- Lst8 (118461408): protein LST8 homolog [K08266]
- Atg1 (118466536): serine/threonine-protein kinase ULK2-like [K08269; EC 2.7.11.1]
- 118465719: autophagy-related protein 13 homolog isoform X1 [K08331]
- 118466007: autophagy-related protein 101-like [K19730]
- Atg101 (118458137): autophagy-related protein 101-like [K19730]
- Tap42 (118457647): immunoglobulin-binding protein 1-like [K17606]
- mts (118457175): serine/threonine-protein phosphatase PP2A [K04382; EC 3.1.3.16]
- Atg9 (118468543): autophagy-related protein 9A-like [K17907]
- Atg18a (118463212): WD repeat domain phosphoinositide-interacting protein 2-like [K17908]
- 118468707: WD repeat domain phosphoinositide-interacting protein 2-like isoform X1 [K17908]
- Atg6 (118460765): beclin-1-like protein [K08334]
- Pi3K59F (118461484): phosphatidylinositol 3-kinase catalytic subunit type 3-like isoform X1 [K00914; EC 2.7.1.137]
- Vps15 (118458607): phosphoinositide 3-kinase regulatory subunit 4-like [K08333; EC 2.7.11.1]
- Atg12 (118463330): autophagy protein 12-like [K08336]
- Atg5 (118464372): autophagy protein 5-like isoform X1 [K08339]
- Atg16 (118460318): autophagy-related protein 16-1-like [K17890]
- Atg7 (118456927): ubiquitin-like modifier-activating enzyme ATG7 [K08337]
- Atg3 (118465149): ubiquitin-like-conjugating enzyme ATG3 [K08343]
- 118456526: gamma-aminobutyric acid receptor-associated protein [K08341]
- Atg4a (118456380): cysteine protease ATG4B-like [K08342; EC 3.4.22.-]
- Atg4b (118460420): cysteine protease ATG4D-like [K08342; EC 3.4.22.-]
